Organism: Capsella rubella

Inferred computationally, by protein orthology, from the curated rice pathway; names of forms and residue numbers follow that pathway's proteins.

Steps (the source gives no order):

1. Expression of IAA6
Outputs: Homologues of OsIAA18 - Auxin-responsive Aux/IAA gene family member (LOC_OS05G44810)
Compartment: nucleoplasm
Where:
  Homologues of OsIAA18 - Auxin-responsive Aux/IAA gene family member (LOC_OS05G44810) = any of Carubv10009995m, Carubv10014400m, Carubv10014718m

2. Expression of FSM
Outputs: Carubv10019943m
Compartment: nucleoplasm

Participating genes (4): Carubv10009995m, Carubv10014400m, Carubv10014718m, Carubv10019943m

Name of the pathway: Crown root development
Plant Reactome R-CRU-9030680

Part of: Root structure development